Gut microbiome atlas model msp_0009: Reactions with no subsystem (part 3 of 3)
Organism: [Clostridium] bolteae (metagenomic species pangenome msp_0009)
558 reactions.

reaction | equation | compartment | EC | gene rule | PMID
myo-inositol-hexakisphosphate 5-phosphohydrolase | H2O + Phytate -> Phosphate + H+ + myo-Inositol pentakisphosphate | cytosol | 3.1.3.62 | - | -
rxn07846 | 2 GTP <-> 2 PPi + cdiGMP | cytosol | 4.6.1.- | - | -
cyclic bis(3->5')diguanylate 3-guanylylhydrolase | H2O + cdiGMP <-> 5'-Phosphoguanylyl(3'->5')guanosine | cytosol | 3.1.4.52 | - | -
3-oxoacyl-[acyl-carrier-protein] reductase (n-C12:1) | NADPH + H+ + 3-oxo-cis-dodec-5-enoyl-[acyl-carrier protein] -> NADP + (R)-3-hydroxy-cis-dodec-5-enoyl-[acyl-carrier protein] | cytosol | 1.1.1.100 | - | -
3-oxoacyl-[acyl-carrier-protein] reductase (n-C14:1) | NADPH + H+ + 3-oxo-cis-myristol-7-eoyl-[acyl-carrier protein] -> NADP + (R)-3-hydroxy-cis-myristol-7-eoyl-[acyl-carrier protein] | cytosol | 1.1.1.100 | - | -
3-oxoacyl-[acyl-carrier-protein] reductase (n-C16:1) | NADPH + H+ + 3-oxo-cis-palm-9-eoyl-[acyl-carrier protein] -> NADP + (R)-3-hydroxy-cis-palm-9-eoyl-[acyl-carrier protein] | cytosol | 1.1.1.100 | - | -
3-oxoacyl-[acyl-carrier-protein] reductase (n-C18:0) | NADPH + H+ + 3-Oxooctadecanoyl-[acyl-carrier protein] -> NADP + R-3-Hydroxyoctadecanoyl-acyl-carrierprotein- | cytosol | 1.1.1.100 | - | -
3-oxoacyl-[acyl-carrier-protein] reductase (n-C18:1) | NADPH + H+ + 3-oxo-cis-vacc-11-enoyl-[acyl-carrier protein] -> NADP + (R)-3-hydroxy-cis-vacc-11-enoyl-[acyl-carrier protein] | cytosol | 1.1.1.100 | - | -
3-oxoacyl-[acyl-carrier-protein] reductase (n-C4:0) | NADPH + H+ + Acetoacetyl-ACP -> NADP + (R)-3-Hydroxyacyl-[acyl-carrier protein] | cytosol | 1.1.1.100 | - | -
Arbutin 6-phosphate glucohydrolase | H2O + Arbutin-6P -> D-glucose-6-phosphate + Quinol | cytosol | 3.2.1.86 | - | -
Biotin synthase | S-Adenosyl-L-methionine + S + Dethiobiotin -> L-Methionine + H+ + BIOT + 5'-Deoxyadenosine | cytosol | 2.8.1.6 | - | -
cyclopropane fatty acid synthase (Phosphatidylglycerol, n-C16:0) | 2 S-Adenosyl-L-methionine + Phosphatidylglycerol dihexadec-9-enoyl -> 2 S-Adenosyl-homocysteine + 2 H+ + cyclopropane phosphatidylglycerol dihexadec-9,10-cyclo-anoyl | cytosol | 2.1.1.79 | - | -
cyclopropane fatty acid synthase (Phosphatidylglycerol, n-C18:0) | 2 S-Adenosyl-L-methionine + Phosphatidylglycerol dioctadec-11-enoyl -> 2 S-Adenosyl-homocysteine + 2 H+ + cyclopropane phosphatidylglycerol dioctadec-11,12-cyclo-anoyl | cytosol | 2.1.1.79 | - | -
diacylglycerol kinase (n-C12:0) | ATP + 1,2-Diacyl-sn-glycerol didodecanoyl -> ADP + 1,2-didodecanoyl-sn-glycerol 3-phosphate | cytosol | 2.7.1.107 | - | -
diacylglycerol kinase (n-C14:0) | ATP + 1,2-Diacyl-sn-glycerol ditetradecanoyl -> ADP + 1,2-ditetradecanoyl-sn-glycerol 3-phosphate | cytosol | 2.7.1.107 | - | -
diacylglycerol kinase (n-C14:1) | ATP + 1,2-Diacyl-sn-glycerol ditetradec-7-enoyl -> ADP + 1,2-ditetradec-7-enoyl-sn-glycerol 3-phosphate | cytosol | 2.7.1.107 | - | -
diacylglycerol kinase (n-C16:0) | ATP + 1,2-Diacyl-sn-glycerol dihexadecanoyl -> ADP + 1,2-dihexadecanoyl-sn-glycerol 3-phosphate | cytosol | 2.7.1.107 | - | -
diacylglycerol kinase (n-C16:1) | ATP + 1,2-Diacyl-sn-glycerol dihexadec-9-enoyl -> ADP + 1,2-dihexadec-9-enoyl-sn-glycerol 3-phosphate | cytosol | 2.7.1.107 | - | -
diacylglycerol kinase (n-C18:0) | ATP + 1,2-Diacyl-sn-glycerol dioctadecanoyl -> ADP + 1,2-dioctadecanoyl-sn-glycerol 3-phosphate | cytosol | 2.7.1.107 | - | -
diacylglycerol kinase (n-C18:1) | ATP + 1,2-Diacyl-sn-glycerol dioctadec-11-enoyl -> ADP + 1,2-dioctadec-11-enoyl-sn-glycerol 3-phosphate | cytosol | 2.7.1.107 | - | -
enoyl-[acyl-carrier-protein] reductase (NADH) (n-C12:1) | NADH + H+ + trans-3-cis-5-dodecenoyl-[acyl-carrier protein] -> NAD + cis-dodec-5-enoyl-[acyl-carrier protein] | cytosol | 1.3.1.9 | - | -
enoyl-[acyl-carrier-protein] reductase (NADH) (n-C14:1) | NADH + H+ + trans-3-cis-7-myristoleoyl-[acyl-carrier protein] -> NAD + Tetradecenoyl-ACP | cytosol | 1.3.1.9 | - | -
fatty-acyl-ACP hydrolase | H2O + Tetradecenoyl-ACP -> H+ + ACP + tetradecenoate | cytosol | 3.1.2.14 | - | -
enoyl-[acyl-carrier-protein] reductase (NADH) (n-C16:1) | NADH + H+ + trans-3-cis-9-palmitoleoyl-[acyl-carrier protein] -> NAD + Hexadecenoyl-ACP | cytosol | 1.3.1.9 | - | -
fatty-acyl-ACP hydrolase | H2O + Hexadecenoyl-ACP -> H+ + ACP + hexadecenoate | cytosol | 3.1.2.14 | - | -
enoyl-[acyl-carrier-protein] reductase (NADH) (n-C18:0) | NADH + H+ + trans-octadec-2-enoyl-[acyl-carrier protein] -> NAD + Octadecanoyl-ACP | cytosol | 1.3.1.9 | - | -
enoyl-[acyl-carrier-protein] reductase (NADH) (n-C18:1) | NADH + H+ + trans-3-cis-11-vacceoyl-[acyl-carrier protein] -> NAD + Octadecenoyl-ACP | cytosol | 1.3.1.9 | - | -
fatty-acyl-ACP hydrolase | H2O + Octadecenoyl-ACP -> H+ + ACP + octadecenoate | cytosol | 3.1.2.14 | - | -
3-hydroxyacyl-CoA dehydratase (3-hydroxyoctadecanoyl-CoA) | H2O + (2E)-Octadecenoyl-CoA -> (S)-3-Hydroxyoctadecanoyl-CoA | cytosol | 4.2.1.17 | - | -
3-hydroxyacyl-CoA dehydrogenase (3-oxooctadecanoyl-CoA) | NAD + (S)-3-Hydroxyoctadecanoyl-CoA <-> NADH + H+ + 3-Oxostearoyl-CoA | cytosol | 1.1.1.35 | - | -
3-ketoacyl-CoA thiolase | CoA + 3-Oxostearoyl-CoA -> Acetyl-CoA + Palmitoyl-CoA | cytosol | 2.3.1.16 | - | -
fatty-acid-CoA ligase (decanoate transport via vectoral Co-A coupling) | ATP + CoA + H+ + Decanoate -> PPi + AMP + Decanoyl-CoA | cytosol | 6.2.1.3 | - | -
fatty-acid-CoA ligase (hexanoate transport via vectoral Co-A coupling) | ATP + CoA + H+ + Hexanoate -> PPi + AMP + Hexanoyl-CoA | cytosol | 6.2.1.3 | - | -
fatty-acid-CoA ligase (octanoate transport via vectoral Co-A coupling) | ATP + CoA + H+ + octanoate -> PPi + AMP + Octanoyl-CoA | cytosol | 6.2.1.3 | - | -
Glycerophosphodiester phosphodiesterase (Glycerophosphoserine) | H2O + Glycerophosphoserine -> L-Serine + Glycerol-3-phosphate | cytosol | 3.1.4.46 | - | -
Phosphatidylserine syntase (Ecoli) | L-Serine + CDP-diacylglycerol -> CMP + phosphatidylserine (Ecoli) | cytosol | 2.7.8.8 | - | -
Phosphatidylserine decarboxylase (Ecoli) | H+ + phosphatidylserine (Ecoli) -> CO2 + Phosphatidylethanolamine (Ecoli) | cytosol | 4.1.1.65 | - | -
heptosyltransferase IV (LPS core synthesis) | ADP-L-glycero-D-manno-heptose + glucosyl-glucosyl-galactosyl-glucosyl-inner core oligosaccharide lipid A <-> ADP + core oligosaccharide lipid A | cytosol | 2.4.1.56 | - | -
Lysophospholipase L1 (2-acylglycerophosphoethanolamine, n-C12:0) (periplasm) | H2O + 1-Acyl-sn-glycero-3-phosphoethanolamine dodecanoyl -> H+ + Glycerophosphoethanolamine + ddca | cytosol | 3.1.1.5 | - | -
Lysophospholipase L1 (2-acylglycerophosphoethanolamine, n-C14:0) (periplasm) | H2O + 1-Acyl-sn-glycero-3-phosphoethanolamine tetradecanoyl -> H+ + Glycerophosphoethanolamine + Myristic acid | cytosol | 3.1.1.5 | - | -
Lysophospholipase L1 (2-acylglycerophosphoethanolamine, n-C14:1) (periplasm) | H2O + 1-Acyl-sn-glycero-3-phosphoethanolamine tetradec-7-enoyl -> H+ + Glycerophosphoethanolamine + tetradecenoate | cytosol | 3.1.1.5 | - | -
Lysophospholipase L1 (2-acylglycerophosphoethanolamine, n-C16:0) (periplasm) | H2O + 1-Acyl-sn-glycero-3-phosphoethanolamine hexadecanoyl -> H+ + Palmitate + Glycerophosphoethanolamine | cytosol | 3.1.1.5 | - | -
Lysophospholipase L1 (2-acylglycerophosphoethanolamine, n-C16:1) (periplasm) | H2O + 1-Acyl-sn-glycero-3-phosphoethanolamine hexadec-9-enoyl -> H+ + Glycerophosphoethanolamine + hexadecenoate | cytosol | 3.1.1.5 | - | -
Lysophospholipase L1 (2-acylglycerophosphoethanolamine, n-C18:0) (periplasm) | H2O + H+ + L-2-Lysophosphatidylethanolamine -> Glycerophosphoethanolamine + ocdca | cytosol | 3.1.1.5 | - | -
Lysophospholipase L1 (2-acylglycerophosphoethanolamine, n-C18:1) (periplasm) | H2O + L-2-Lysophosphatidylethanolamine -> H+ + Glycerophosphoethanolamine + octadecenoate | cytosol | 3.1.1.5 | - | -
Lysophospholipase L1 (2-acylglycerophosphoglycerol, n-C12:0) (periplasm) | H2O + 1-Acyl-sn-glycero-3-phosphoglycerol dodecanoyl -> H+ + ddca + Glycerophosphoglycerol | cytosol | 3.1.1.5 | - | -
Glycerophosphodiester phosphodiesterase (Glycerophosphoglycerol) | H2O + Glycerophosphoglycerol -> Glycerol-3-phosphate + Glycerol | cytosol | 3.1.4.46 | - | -
Lysophospholipase L1 (2-acylglycerophosphoglycerol, n-C14:0) (periplasm) | H2O + 1-Acyl-sn-glycero-3-phosphoglycerol tetradecanoyl -> H+ + Glycerophosphoglycerol + Myristic acid | cytosol | 3.1.1.5 | - | -
Lysophospholipase L1 (2-acylglycerophosphoglycerol, n-C14:1) (periplasm) | H2O + 1-Acyl-sn-glycero-3-phosphoglycerol tetradec-7-enoyl -> H+ + Glycerophosphoglycerol + tetradecenoate | cytosol | 3.1.1.5 | - | -
Lysophospholipase L1 (2-acylglycerophosphoglycerol, n-C16:0) (periplasm) | H2O + 1-Acyl-sn-glycero-3-phosphoglycerol hexadecanoyl -> H+ + Palmitate + Glycerophosphoglycerol | cytosol | 3.1.1.5 | - | -
Lysophospholipase L1 (2-acylglycerophosphoglycerol, n-C16:1) (periplasm) | H2O + 1-Acyl-sn-glycero-3-phosphoglycerol hexadec-9-enoyl -> H+ + Glycerophosphoglycerol + hexadecenoate | cytosol | 3.1.1.5 | - | -
Lysophospholipase L1 (2-acylglycerophosphoglycerol, n-C18:0) (periplasm) | H2O + 1-Acyl-sn-glycero-3-phosphoglycerol octadecanoyl -> H+ + ocdca + Glycerophosphoglycerol | cytosol | 3.1.1.5 | - | -
Lysophospholipase L1 (2-acylglycerophosphoglycerol, n-C18:1) (periplasm) | H2O + 1-Acyl-sn-glycero-3-phosphoglycerol octadec-11-enoyl -> H+ + Glycerophosphoglycerol + octadecenoate | cytosol | 3.1.1.5 | - | -
Lysophospholipase L2 (2-acylglycerophosphotidate, n-C12:0) | H2O + 2-dodecanoyl-sn-glycerol 3-phosphate -> H+ + Glycerol-3-phosphate + ddca | cytosol | 3.1.1.5 | - | -
Lysophospholipase L2 (2-acylglycerophosphotidate, n-C14:0) | H2O + 2-tetradecanoyl-sn-glycerol 3-phosphate -> H+ + Glycerol-3-phosphate + Myristic acid | cytosol | 3.1.1.5 | - | -
Lysophospholipase L2 (2-acylglycerophosphotidate, n-C14:1) | H2O + 2-tetradec-7-enoyl-sn-glycerol 3-phosphate -> H+ + Glycerol-3-phosphate + tetradecenoate | cytosol | 3.1.1.5 | - | -
Lysophospholipase L2 (2-acylglycerophosphotidate, n-C16:0) | H2O + 2-hexadecanoyl-sn-glycerol 3-phosphate -> H+ + Glycerol-3-phosphate + Palmitate | cytosol | 3.1.1.5 | - | -
Lysophospholipase L2 (2-acylglycerophosphotidate, n-C16:1) | H2O + 2-hexadec-9-enoyl-sn-glycerol 3-phosphate -> H+ + Glycerol-3-phosphate + hexadecenoate | cytosol | 3.1.1.5 | - | -
Lysophospholipase L2 (2-acylglycerophosphotidate, n-C18:0) | H2O + 2-octadecanoyl-sn-glycerol 3-phosphate -> H+ + Glycerol-3-phosphate + ocdca | cytosol | 3.1.1.5 | - | -
Lysophospholipase L2 (2-acylglycerophosphotidate, n-C18:1) | H2O + 2-octadec-11-enoyl-sn-glycerol 3-phosphate -> H+ + Glycerol-3-phosphate + octadecenoate | cytosol | 3.1.1.5 | - | -
Lysophospholipase L2 (2-acylglycerophosphoethanolamine, n-C12:0) | H2O + 2-Acyl-sn-glycero-3-phosphoethanolamine dodecanoyl -> H+ + Glycerophosphoethanolamine + ddca | cytosol | 3.1.1.5 | - | -
Lysophospholipase L2 (2-acylglycerophosphoethanolamine, n-C14:0) | H2O + 2-Acyl-sn-glycero-3-phosphoethanolamine tetradecanoyl -> H+ + Glycerophosphoethanolamine + Myristic acid | cytosol | 3.1.1.5 | - | -
Lysophospholipase L2 (2-acylglycerophosphoethanolamine, n-C14:1) | H2O + 2-Acyl-sn-glycero-3-phosphoethanolamine tetradec-7-enoyl -> H+ + Glycerophosphoethanolamine + tetradecenoate | cytosol | 3.1.1.5 | - | -
Lysophospholipase L2 (2-acylglycerophosphoethanolamine, n-C16:0) | H2O + 2-Acyl-sn-glycero-3-phosphoethanolamine (n-C16:0) -> H+ + Palmitate + Glycerophosphoethanolamine | cytosol | 3.1.1.5 | - | -
Lysophospholipase L2 (2-acylglycerophosphoethanolamine, n-C16:1) | H2O + 2-Acyl-sn-glycero-3-phosphoethanolamine hexadec-9-enoyl -> H+ + Glycerophosphoethanolamine + hexadecenoate | cytosol | 3.1.1.5 | - | -
Lysophospholipase L2 (2-acylglycerophosphoethanolamine, n-C18:0) | H2O + 2-Acyl-sn-glycero-3-phosphoethanolamine (n-C18:0) -> H+ + Glycerophosphoethanolamine + ocdca | cytosol | 3.1.1.5 | - | -
Lysophospholipase L2 (2-acylglycerophosphoethanolamine, n-C18:1) | H2O + 2-Acyl-sn-glycero-3-phosphoethanolamine octadec-11-enoyl -> H+ + Glycerophosphoethanolamine + octadecenoate | cytosol | 3.1.1.5 | - | -
Lysophospholipase L2 (2-acylglycerophosphoglycerol, n-C12:0) | H2O + 2-Acyl-sn-glycero-3-phosphoglycerol dodecanoyl -> H+ + ddca + Glycerophosphoglycerol | cytosol | 3.1.1.5 | - | -
Lysophospholipase L2 (2-acylglycerophosphoglycerol, n-C14:0) | H2O + 2-Acyl-sn-glycero-3-phosphoglycerol tetradecanoyl -> H+ + Glycerophosphoglycerol + Myristic acid | cytosol | 3.1.1.5 | - | -
Lysophospholipase L2 (2-acylglycerophosphoglycerol, n-C14:1) | H2O + 2-Acyl-sn-glycero-3-phosphoglycerol tetradec-7-enoyl -> H+ + Glycerophosphoglycerol + tetradecenoate | cytosol | 3.1.1.5 | - | -
Lysophospholipase L2 (2-acylglycerophosphoglycerol, n-C16:0) | H2O + 2-Acyl-sn-glycero-3-phosphoglycerol hexadecanoyl -> H+ + Palmitate + Glycerophosphoglycerol | cytosol | 3.1.1.5 | - | -
Lysophospholipase L2 (2-acylglycerophosphoglycerol, n-C16:1) | H2O + 2-Acyl-sn-glycero-3-phosphoglycerol hexadec-9-enoyl -> H+ + Glycerophosphoglycerol + hexadecenoate | cytosol | 3.1.1.5 | - | -
Lysophospholipase L2 (2-acylglycerophosphoglycerol, n-C18:0) | H2O + 2-Acyl-sn-glycero-3-phosphoglycerol octadecanoyl -> H+ + ocdca + Glycerophosphoglycerol | cytosol | 3.1.1.5 | - | -
Lysophospholipase L2 (2-acylglycerophosphoglycerol, n-C18:1) | H2O + 2-Acyl-sn-glycero-3-phosphoglycerol octadec-11-enoyl -> H+ + Glycerophosphoglycerol + octadecenoate | cytosol | 3.1.1.5 | - | -
murein L,D-carboxypeptidase (murein5px4p) (periplasm) | H2O + two disacharide linked murein units, pentapeptide crosslinked tetrapeptide (A2pm->D-ala) (middle of chain) <-> Ala-Ala + two disacharide linked murein units, tripeptide crosslinked tetrapeptide (A2pm->D-ala) (middle of chain) | cytosol | 3.4.17.13 | - | -
murein L,D-carboxypeptidase (murein5p5p) (periplasm) | H2O + two linked disacharide pentapeptide murein units (uncrosslinked, middle of chain) <-> Ala-Ala + two linked disacharide pentapeptide and tripeptide murein units (uncrosslinked, middle of chain) | cytosol | 3.4.17.13 | - | -
murein L,D-carboxypeptidase (murein5px3p) (periplasm) | H2O + two disacharide linked murein units, pentapeptide corsslinked tripeptide (A2pm->A2pm) (middle of chain) <-> Ala-Ala + two disacharide linked murein units, tripeptide crosslinked tripeptide (A2pm->A2pm) (middle of chain) | cytosol | 3.4.17.13 | - | -
5'-nucleotidase (dIMP) | H2O + dIMP -> Phosphate + H+ + Deoxyinosine | cytosol | 3.1.3.5 | - | -
Nucleoside triphosphate tripolyhydrolase | H2O + GTP -> H+ + Guanosine + Triphosphate | cytosol | 3.1.5.1 | - | -
phosphoadenylyl-sulfate reductase (glutaredoxin) | 3-phosphoadenylylsulfate + glutaredoxin (reduced) -> Adenosine 3-5-bisphosphate + Sulfite + glutaredoxin (oxidized) | cytosol | 1.8.4.8 | - | -
Adenosine 3',5'-bisphosphate 3'(2')-phosphohydrolase | H2O + Adenosine 3-5-bisphosphate -> Phosphate + AMP + H+ | cytosol | 3.1.3.7 | - | -
polyphosphate kinase | ATP + Phosphate + H+ <-> ADP + PPi | cytosol | 2.7.4.1 | - | -
protoporphyrinogen oxidase (aerobic) | 1.5 O2 + ProtoporphyrinogenIX -> 3 H2O + Protoporphyrin | cytosol | 1.3.3.4 | - | -
ferrochelatase | Fe2+ + Protoporphyrin <-> Heme + 2 H+ | cytosol | - | - | -
protoporphyrinogen oxidase (anaerobic) | 3 Fumarate + ProtoporphyrinogenIX -> 3 Succinate + Protoporphyrin | cytosol | 1.3.3.4 | - | -
UDP-N-acetyl-D-glucosamine pyrophosphohydrolase (periplasm) | H2O + UDP-N-acetylglucosamine -> UMP + N-Acetyl-D-glucosamine1-phosphate | cytosol | 3.6.1.45 | - | -
N-acetyl-D-glucosamine 1-phosphatase (periplasm) | H2O + N-Acetyl-D-glucosamine1-phosphate -> Phosphate + H+ + N-Acetyl-D-glucosamine | cytosol | 3.1.3.10 | - | -
UDPgalactose pyrophosphohydrolase | H2O + UDP-galactose -> UMP + D-Galactose 1-phosphate | cytosol | 3.6.1.45 | - | -
UDP-D-glucuronate pyrophosphohydrolase (periplasm) | H2O + UDPglucuronate -> UMP + D-Glucuronate 1-phosphate | cytosol | 3.6.1.45 | - | -
L-sorbitol dehydrogenase (L-sorbose-producing) | NADH + H+ + L-Sorbose -> NAD + D-Gulitol | cytosol | 1.1.1.14 | - | -
1,4-alpha-glucan branching enzyme | Amylose <-> Glycogen | cytosol | 2.4.1.18 | - | -
cpd00155 phosphorylase | Phosphate + H+ + Glycogen <-> Glucose-1-phosphate + glycogen(n-1) | cytosol | 2.4.1.1 | - | -
glycogen phosphorylase | Phosphate + H+ + branching glycogen <-> Glucose-1-phosphate + glycogen(n-1)branch | cytosol | 2.4.1.1 | - | -
glycogen synthase (ADPGlc) | ADPglucose + glycogen(n-1) <-> ADP + Glycogen | cytosol | 2.4.1.21 | - | -
1,4-alpha-glucan branching enzyme (glycogen -> bglycogen) | Glycogen <-> branching glycogen | cytosol | 2.4.1.18 | - | -
glycogen synthase (UDPGlc) | UDP-glucose + glycogen(n-1) <-> UDP + Glycogen | cytosol | 2.4.1.11 | - | -
glutamate-5-semialdehyde dehydrogenase | NADH + L-Glutamyl 5-phosphate <-> NAD + Phosphate + L-Glutamate5-semialdehyde | cytosol | 1.2.1.41 | - | -
fatty-acid--CoA ligase (n-C26:0), peroxisomal | ATP + CoA + H+ + hexacosanoate -> PPi + AMP + Hexacosanoyl-CoA | cytosol | 6.2.1.3 | - | -
fatty-acid--CoA ligase (n-C24:0), peroxisomal | ATP + CoA + H+ + tetracosanoate -> PPi + AMP + Lignoceroyl-CoA | cytosol | 6.2.1.3 | - | -
fatty-acyl-ACP hydrolase | H2O + Octadecynoyl-ACP -> H+ + ACP + octadecynoate | cytosol | 3.1.2.14 | - | -
fatty-acid--CoA ligase (octadecynoate) | ATP + CoA + H+ + octadecynoate -> PPi + AMP + Octadecynoyl-CoA | cytosol | 6.2.1.3 | - | -
3-hydroxyacyl-CoA dehydrogenase (3-oxohexacosyl-CoA), peroxisomal | NADH + H+ + 3-Oxohexacosyl-CoA -> NAD + (S)-3-Hydroxyhexacosyl-CoA | cytosol | 1.1.1.35 | - | -
3-hydroxyacyl-CoA dehydratase (3-hydroxyhexacosyl-CoA), peroxisomal | H2O + trans-Hexacos-2-enoyl-CoA <-> (S)-3-Hydroxyhexacosyl-CoA | cytosol | 4.2.1.17 | - | -
acetyl-CoA acyltransferase (tetracosanoyl-CoA), peroxisomal | CoA + 3-Oxohexacosyl-CoA -> Acetyl-CoA + Lignoceroyl-CoA | cytosol | 2.3.1.16 | - | -
biotin synthase | S + Dethiobiotin -> 2 H+ + BIOT | cytosol | 2.8.1.6 | - | -
4-amino-5-hydroxymethyl-2-methylpyrimidine synthetase | AIR -> Phosphate + Glycolaldehyde + Toxopyrimidine | cytosol | - | - | -
dihydroxy-acid dehydratase (2,3-dihydroxy-3-methylpentanoate) | 2,3-Dihydroxy-3-methylvalerate -> H2O + (R)-2-Oxo-3-methylpentanoate | cytosol | 4.2.1.9 | - | -
alpha-amylase | Starch <-> Dextrin | cytosol | 3.2.1.1 | - | -
alpha-N-arabinofuranosidase | 2 H2O + Arabinan <-> 3 L-Arabinose | cytosol | 3.2.1.55 | - | -
Salicin 6-phosphate glucohydrolase | H2O + Salicin-6P -> D-glucose-6-phosphate + Saligenin | cytosol | 3.2.1.86 | - | -
xylan 1,4-beta-xylosidase | H2O + 1,4-beta-D-Xylan <-> Xylose | cytosol | 3.2.1.37 | - | -
fatty-acid--CoA ligase (Iso-C16:1) | ATP + CoA + Fatty acid (Iso-C16:1) -> PPi + AMP + Iso-C16:1 CoA | cytosol | 6.2.1.3 | - | -
fatty-acid--CoA ligase (anteiso-C17:1) | ATP + CoA + Fatty acid (Anteiso-C17:1) -> PPi + AMP + Anteiso-C17:1 CoA | cytosol | 6.2.1.3 | - | -
fatty-acid--CoA ligase (Iso-C17:1) | ATP + CoA + Fatty acid (Iso-C17:1) -> PPi + AMP + Iso-C17:1 CoA | cytosol | 6.2.1.3 | - | -
dCMP deaminase (CMP) | H2O + CMP + H+ -> NH3 + UMP | cytosol | 3.5.4.12 | - | -
NAD kinase (GTP) | NAD + GTP -> NADP + GDP | cytosol | 2.7.1.23 | - | -
NAD kinase (dGTP) | NAD + dGTP -> NADP + dGDP | cytosol | 2.7.1.23 | - | -
NAD kinase (dTTP) | NAD + TTP -> NADP + dTDP | cytosol | 2.7.1.23 | - | -
cob(I)alamin adenosyltransferase | H2O + ATP + Cbl <-> Phosphate + PPi + Calomide | cytosol | 2.5.1.17 | - | -
CDP-glycerol:poly(glycerophosphate) glycerophosphotransferase | 45 CDPglycerol + N-Acetyl-beta-D-mannosaminyl-1,4-N-acetyl-D- glucosaminyldiphosphoundecaprenol -> 45 CMP + Prenol-45n teichoic acid | cytosol | 2.7.8.12 | - | -
Poly(glycerol-phosphate) alpha-glucosyltransferase | 45 UDP-glucose + Prenol-45n teichoic acid -> 45 UDP + Prenol-45n teichoic acid-glucose substituted | cytosol | 2.4.1.52 | - | -
Teichoic acid (unsubstituted) export | Prenol-45n teichoic acid + Peptidoglycan polymer (n-1 subunits) -> Undecaprenylphosphate + glycerol teichoic acid (n=45), linked, unsubstituted | cytosol | 3.6.3.40 | - | -
isoheptadecanoyl-phosphatidylserine decarboxylase | CO2 + Diisoheptadecanoylphosphatidylethanolamine -> 2 H+ + Diisoheptadecanoylphosphatidylserine | cytosol | 4.1.1.65 | - | -
anteisoheptadecanoyl-phosphatidylserine decarboxylase | CO2 + Dianteisoheptadecanoylphosphatidylethanolamine -> 2 H+ + Dianteisoheptadecanoylphosphatidylserine | cytosol | 4.1.1.65 | - | -
isotetradecanoyl-phosphatidylserine decarboxylase | CO2 + Diisotetradecanoylphosphatidylethanolamine -> 2 H+ + Diisotetradecanoylphosphatidylserine | cytosol | 4.1.1.65 | - | -
isopentadecanoyl-phosphatidylserine decarboxylase | CO2 + Diisopentadecanoylphosphatidylethanolamine -> 2 H+ + Diisopentadecanoylphosphatidylserine | cytosol | 4.1.1.65 | - | -
anteisopentadecanoyl-phosphatidylserine decarboxylase | CO2 + Dianteisopentadecanoylphosphatidylethanolamine -> 2 H+ + Dianteisopentadecanoylphosphatidylserine | cytosol | 4.1.1.65 | - | -
isohexadecanoyl-phosphatidylserine decarboxylase | CO2 + Diisohexadecanoylphosphatidylethanolamine -> 2 H+ + Diisohexadecanoylphosphatidylserine | cytosol | 4.1.1.65 | - | -
isoheptadecanoyl-Diacylglycerol kinase | ATP + 1,2-Diisoheptadecanoyl-sn-glycerol -> ADP + 1,2-diisoheptadecanoyl-sn-glycerol 3-phosphate | cytosol | 2.7.1.107 | - | -
anteisoheptadecanoyl-Diacylglycerol kinase | ATP + 1,2-Dianteisoheptadecanoyl-sn-glycerol -> ADP + 1,2-dianteisoheptadecanoyl-sn-glycerol 3-phosphate | cytosol | 2.7.1.107 | - | -
isotetradecanoyl-Diacylglycerol kinase | ATP + 1,2-Diisotetradecanoyl-sn-glycerol -> ADP + 1,2-diisotetradecanoyl-sn-glycerol 3-phosphate | cytosol | 2.7.1.107 | - | -
isopentadecanoyl-Diacylglycerol kinase | ATP + 1,2-Diisopentadecanoyl-sn-glycerol -> ADP + 1,2-diisopentadecanoyl-sn-glycerol 3-phosphate | cytosol | 2.7.1.107 | - | -
anteisopentadecanoyl-Diacylglycerol kinase | ATP + 1,2-Dianteisopentadecanoyl-sn-glycerol -> ADP + 1,2-dianteisopentadecanoyl-sn-glycerol 3-phosphate | cytosol | 2.7.1.107 | - | -
isohexadecanoyl-Diacylglycerol kinase | ATP + 1,2-Diisohexadecanoyl-sn-glycerol -> ADP + 1,2-diisohexadecanoyl-sn-glycerol 3-phosphate | cytosol | 2.7.1.107 | - | -
palmitoyl-lipoteichoic acid synthesis (n=24), linked, unsubstituted | 24 CDPglycerol + Diglucosyl-1,2 dipalmitoylglycerol -> 24 CMP + Palmitoyllipoteichoic acid (n=24), linked, unsubstituted | cytosol | 2.7.8.12 | - | -
palmitoyl-lipoteichoic acid synthesis (n=24), linked, glucose substituted | 24 UDP-glucose + Palmitoyllipoteichoic acid (n=24), linked, unsubstituted -> 24 UDP + Palmitoyllipoteichoic acid (n=24), linked, glucose substituted | cytosol | 2.4.1.52 | - | -
myristoyl-lipoteichoic acid synthesis (n=24), linked, unsubstituted | 24 CDPglycerol + Diglucosyl-1,2 dimyristoylglycerol -> 24 CMP + Myristoyllipoteichoic acid (n=24), linked, unsubstituted | cytosol | 2.7.8.12 | - | -
myristoyl-lipoteichoic acid synthesis (n=24), linked, glucose substituted | 24 UDP-glucose + Myristoyllipoteichoic acid (n=24), linked, unsubstituted -> 24 UDP + Myristoyllipoteichoic acid (n=24), linked, glucose substituted | cytosol | 2.4.1.52 | - | -
stearoyl-lipoteichoic acid synthesis (n=24), linked, unsubstituted | 24 CDPglycerol + Diglucosyl-1,2 distearoylglycerol -> 24 CMP + Stearoyllipoteichoic acid (n=24), linked, unsubstituted | cytosol | 2.7.8.12 | - | -
stearoyl-lipoteichoic acid synthesis (n=24), linked, glucose substituted | 24 UDP-glucose + Stearoyllipoteichoic acid (n=24), linked, unsubstituted -> 24 UDP + Stearoyllipoteichoic acid (n=24), linked, glucose substituted | cytosol | 2.4.1.52 | - | -
isoheptadecanoyl-lipoteichoic acid synthesis (n=24), linked, unsubstituted | 24 CDPglycerol + Diglucosyl-1,2 diisoheptadecanoylglycerol -> 24 CMP + Isoheptadecanoyllipoteichoic acid (n=24), linked, unsubstituted | cytosol | 2.7.8.12 | - | -
isoheptadecanoyl-lipoteichoic acid synthesis (n=24), linked, glucose substituted | 24 UDP-glucose + Isoheptadecanoyllipoteichoic acid (n=24), linked, unsubstituted -> 24 UDP + Isoheptadecanoyllipoteichoic acid (n=24), linked, glucose substituted | cytosol | 2.4.1.52 | - | -
anteisoheptadecanoyl-lipoteichoic acid synthesis (n=24), linked, unsubstituted | 24 CDPglycerol + Diglucosyl-1,2 dianteisoheptadecanoylglycerol -> 24 CMP + Anteisoheptadecanoyllipoteichoic acid (n=24), linked, unsubstituted | cytosol | 2.7.8.12 | - | -
anteisoheptadecanoyl-lipoteichoic acid synthesis (n=24), linked, glucose substituted | 24 UDP-glucose + Anteisoheptadecanoyllipoteichoic acid (n=24), linked, unsubstituted -> 24 UDP + Anteisoheptadecanoyllipoteichoic acid (n=24), linked, glucose substituted | cytosol | 2.4.1.52 | - | -
isotetradecanoyl-lipoteichoic acid synthesis (n=24), linked, unsubstituted | 24 CDPglycerol + Diglucosyl-1,2 diisotetradecanoylglycerol -> 24 CMP + Isotetradecanoyllipoteichoic acid (n=24), linked, unsubstituted | cytosol | 2.7.8.12 | - | -
isotetradecanoyl-lipoteichoic acid synthesis (n=24), linked, glucose substituted | 24 UDP-glucose + Isotetradecanoyllipoteichoic acid (n=24), linked, unsubstituted -> 24 UDP + Isotetradecanoyllipoteichoic acid (n=24), linked, glucose substituted | cytosol | 2.4.1.52 | - | -
isopentadecanoyl-lipoteichoic acid synthesis (n=24), linked, unsubstituted | 24 CDPglycerol + Diglucosyl-1,2 diisopentadecanoylglycerol -> 24 CMP + Isopentadecanoyllipoteichoic acid (n=24), linked, unsubstituted | cytosol | 2.7.8.12 | - | -
isopentadecanoyl-lipoteichoic acid synthesis (n=24), linked, glucose substituted | 24 UDP-glucose + Isopentadecanoyllipoteichoic acid (n=24), linked, unsubstituted -> 24 UDP + Isopentadecanoyllipoteichoic acid (n=24), linked, glucose substituted | cytosol | 2.4.1.52 | - | -
anteisopentadecanoyl-lipoteichoic acid synthesis (n=24), linked, unsubstituted | 24 CDPglycerol + Diglucosyl-1,2 dianteisopentadecanoylglycerol -> 24 CMP + Anteisopentadecanoyllipoteichoic acid (n=24), linked, unsubstituted | cytosol | 2.7.8.12 | - | -
anteisopentadecanoyl-lipoteichoic acid synthesis (n=24), linked, glucose substituted | 24 UDP-glucose + Anteisopentadecanoyllipoteichoic acid (n=24), linked, unsubstituted -> 24 UDP + Anteisopentadecanoyllipoteichoic acid (n=24), linked, glucose substituted | cytosol | 2.4.1.52 | - | -
isohexadecanoyl-lipoteichoic acid synthesis (n=24), linked, unsubstituted | 24 CDPglycerol + Diglucosyl-1,2 diisohexadecanoylglycerol -> 24 CMP + Isohexadecanoyllipoteichoic acid (n=24), linked, unsubstituted | cytosol | 2.7.8.12 | - | -
isohexadecanoyl-lipoteichoic acid synthesis (n=24), linked, glucose substituted | 24 UDP-glucose + Isohexadecanoyllipoteichoic acid (n=24), linked, unsubstituted -> 24 UDP + Isohexadecanoyllipoteichoic acid (n=24), linked, glucose substituted | cytosol | 2.4.1.52 | - | -
fatty-acid--CoA ligase (Iso-C14:0) | ATP + CoA + H+ + fa1 -> PPi + AMP + Iso-C14:0 CoA | cytosol | 6.2.1.3 | - | -
fatty-acid--CoA ligase (anteiso-C15:0) | ATP + CoA + H+ + fa4 -> PPi + AMP + Anteiso-C15:0 CoA | cytosol | 6.2.1.3 | - | -
fatty-acid--CoA ligase (Iso-C15:0) | ATP + CoA + H+ + fa3 -> PPi + AMP + Iso-C15:0 CoA | cytosol | 6.2.1.3 | - | -
fatty-acid--CoA ligase (Iso-C16:0) | ATP + CoA + H+ + fa6 -> PPi + AMP + Iso-C16:0 CoA | cytosol | 6.2.1.3 | - | -
fatty-acid--CoA ligase (anteiso-C17:0) | ATP + CoA + H+ + fa12 -> PPi + AMP + Anteiso-C17:0 CoA | cytosol | 6.2.1.3 | - | -
fatty-acid--CoA ligase (Iso-C17:0) | ATP + CoA + H+ + fa11 -> PPi + AMP + Iso-C17:0 CoA | cytosol | 6.2.1.3 | - | -
S-Adenosyl-L-methionine:tRNA (uracil-5-)-methyltransferase | S-Adenosyl-L-methionine + tRNA uridine -> S-Adenosyl-homocysteine + H+ + tRNA containing thymine | cytosol | 2.1.1.35 | - | -
S-Adenosyl-L-methionine:tRNA (guanine-N1-)-methyltransferase | S-Adenosyl-L-methionine + tRNA guanine -> S-Adenosyl-homocysteine + H+ + tRNA containing N1-methylguanine | cytosol | 2.1.1.31 | - | -
S-Adenosyl-L-methionine:tRNA (guanine-N7-)-methyltransferase | S-Adenosyl-L-methionine + tRNA guanine -> S-Adenosyl-homocysteine + tRNA containing N7-methylguanine | cytosol | 2.1.1.33 | - | -
rxn11599 | H2O + Penicillin G -> H+ + Benzylpenicilloic acid | cytosol | 3.5.2.6 | - | -
4-(phosphonooxy)threonine:NAD oxidoreductase | NAD + 4-(Phosphonooxy)-threonine <-> NADH + CO2 + 3-Amino-2-oxopropyl phosphate | cytosol | 1.1.1.262 | - | -
D-threonine acetaldehyde-lyase (glycine-forming) | D-Threonine -> Glycine + Acetaldehyde | cytosol | 4.1.2.42 | - | -
rxn11730 | D-Allothreonine -> Glycine + Acetaldehyde | cytosol | 4.1.2.42 | - | -
S-Adenosyl-L-methionine:tRNA (uracil-5-)-methyltransferase | S-Adenosyl-L-methionine + tRNA UpsiC -> S-Adenosyl-homocysteine + H+ + tRNA TpsiC | cytosol | 2.1.1.35 | - | -
adenine phosphoribosyltransferase | PPi + AICAR <-> PRPP + C04051 | cytosol | 2.4.2.7 | - | -
3-Hydroxybutyryl-CoA-hydratase | H2O + Crotonyl-CoA <-> 3-Hydroxybutyryl-CoA | cytosol | - | - | -
3-Hydroxybutyryl-CoA-reductase | NAD + 3-Hydroxybutyryl-CoA <-> NADH + H+ + Acetoacetyl-CoA | cytosol | - | - | -
ferredoxin-NADP reductase | NADP + H+ + ferrodoxin (reduced form 4:2) <-> NADPH + ferrodoxin (oxidized form 4:2) | cytosol | 1.18.1.2 | - | -
proline oxidase | L-Proline + Ubiquinone-8 -> H+ + 1-Pyrroline-5-carboxylate + Ubiquinol-8 | cytosol | 1.5.1.2 | - | -
Spermidine dehydrogenase | 4-Aminobutanal + 1,3-Propanediamine + FADH2 -> H2O + FAD + Spermidine | cytosol | - | - | -
Peptidoglycan subunit synthesis | 2 Undecaprenyl-diphospho-N-acetylmuramoyl--N-acetylglucosamine-L-ala-D-glu-meso-2-6-diaminopimeloyl-D-ala-D-ala -> 2 H+ + 2 Bactoprenyl diphosphate + two linked disacharide pentapeptide murein units (uncrosslinked, middle of chain) | cytosol | - | - | -
ATP:N-acetyl-D-hexosamine 1-phosphotransferase | ATP + N-Acetyl-D-hexosamine <-> ADP + N-Acetyl-alpha-D-hexosamine 1-phosphate | cytosol | 2.7.1.162 | - | -
[enzyme]-S-sulfanylcysteine:tRNA-uridine sulfurtransferase(ATP-hydrolysing) | ATP + tRNA uridine + C15812 <-> PPi + AMP + C15811 + tRNA containing s2U | cytosol | 2.8.1.4 | - | -
Nitrite:(acceptor) oxidoreductase | 2 H+ + 2 Cytochrome c2+ + Nitrate -> H2O + Nitrite + 2 Cytochrome c3+ | cytosol | 1.7.99.4 | - | -
ATP:2-dehydro-D-gluconate 6-phosphate | ATP + 2-Keto-D-gluconic acid -> ADP + 6-Phospho-2-dehydro-D-gluconate | cytosol | 2.7.1.13 | - | -
N-acyl-L-homoserine-lactone lactonohydrolase | H2O + N-Acyl-L-homoserine lactone <-> N-Acyl-L-homoserine | cytosol | 3.1.1.81 | - | -
ATP:[protein]-L-tyrosine O-phosphotransferase (receptor-type) | ATP + Protein tyrosine -> ADP + Protein tyrosine phosphate | cytosol | 2.7.10.1, 2.7.10.2, 2.7.12.1, 2.7.12.2 | - | -
Protein-tyrosine-phosphate phosphohydrolase | H2O + Protein tyrosine phosphate -> Phosphate + H+ + Protein tyrosine | cytosol | 3.1.3.48 | - | -